Pathway: Peptidoglycan biosynthesis - Methylococcus geothermalis
KEGG pathway metu00550
Organism: Methylococcus geothermalis (Prokaryotes > Bacteria > other Gammaproteobacteria > Methylococcus)
Derived from the reference map by orthology, which does not show that the pathway is active here.
Class: Metabolism > Glycan biosynthesis and metabolism

Peptidoglycan is a macromolecule made of long aminosugar strands cross-linked by short peptides. It forms the cell wall in bacteria surrounding the cytoplasmic membrane. The glycan strands are typically comprised of repeating N-acetylglucosamine (GlcNAc) and N-acetylmuramic acid (MurNAc) disaccharides. Each MurNAc is linked to a peptide of three to five amino acid residues. Disaccharide subunits are first assembled on the cytoplasmic side of the bacterial membrane on a polyisoprenoid anchor (lipid I and II). Polymerization of disaccharide subunits by transglycosylases and cross-linking of glycan strands by transpeptidases occur on the other side of the membrane. Bacterial cell wall biosynthesis inhibitors form a major class of antibiotics.

## Reactions
- UDP-N-acetyl-alpha-D-glucosamine => UDP-N-acetyl-3-(1-carboxyvinyl)-D-glucosamine. Phosphoenolpyruvate + UDP-N-acetyl-alpha-D-glucosamine <=> UDP-N-acetyl-3-(1-carboxyvinyl)-D-glucosamine + Orthophosphate (R00660, EC 2.5.1.7). Catalysed by UDP-N-acetylglucosamine 1-carboxyvinyltransferase: murA (GNH96_07320).
- UDP-N-acetyl-3-(1-carboxyvinyl)-D-glucosamine => UDP-N-acetylmuramate. UDP-N-acetylmuramate + NAD+ <=> UDP-N-acetyl-3-(1-carboxyvinyl)-D-glucosamine + NADH + H+ (R03191, EC 1.3.1.98). Catalysed by UDP-N-acetylmuramate dehydrogenase: murB (GNH96_05780).
- UDP-N-acetylmuramate => UDP-N-acetylmuramoyl-L-alanine. ATP + UDP-N-acetylmuramate + L-Alanine <=> ADP + Orthophosphate + UDP-N-acetylmuramoyl-L-alanine (R03193, EC 6.3.2.8). Catalysed by UDP-N-acetylmuramate--alanine ligase: murC (GNH96_05775).
- UDP-N-acetylmuramoyl-L-alanine => UDP-N-acetylmuramoyl-L-alanyl-D-glutamate. ATP + UDP-N-acetylmuramoyl-L-alanine + D-Glutamate <=> ADP + Orthophosphate + UDP-N-acetylmuramoyl-L-alanyl-D-glutamate (R02783, EC 6.3.2.9). Catalysed by UDP-N-acetylmuramoylalanine--D-glutamate ligase: GNH96_05760.
- UDP-N-acetylmuramoyl-L-alanyl-gamma-D-glutamyl-L-lysine + D-Alanyl-D-alanine => UDPMurNAc(oyl-L-Ala-D-gamma-Glu-L-Lys-D-Ala-D-Ala). ATP + UDP-N-acetylmuramoyl-L-alanyl-gamma-D-glutamyl-L-lysine + D-Alanyl-D-alanine <=> ADP + Orthophosphate + UDPMurNAc(oyl-L-Ala-D-gamma-Glu-L-Lys-D-Ala-D-Ala) (R04573, EC 6.3.2.10). Catalysed by UDP-N-acetylmuramoyl-tripeptide--D-alanyl-D-alanine ligase: murF (GNH96_11235).
- UDPMurNAc(oyl-L-Ala-D-gamma-Glu-L-Lys-D-Ala-D-Ala) + di-trans,poly-cis-Undecaprenyl phosphate => MurAc(oyl-L-Ala-D-gamma-Glu-L-Lys-D-Ala-D-Ala)-diphospho-undecaprenol. UDPMurNAc(oyl-L-Ala-D-gamma-Glu-L-Lys-D-Ala-D-Ala) + di-trans,poly-cis-Undecaprenyl phosphate <=> UMP + MurAc(oyl-L-Ala-D-gamma-Glu-L-Lys-D-Ala-D-Ala)-diphospho-undecaprenol (R05629, EC 2.7.8.13). Catalysed by phospho-N-acetylmuramoyl-pentapeptide-transferase: GNH96_05755.
- MurAc(oyl-L-Ala-D-gamma-Glu-L-Lys-D-Ala-D-Ala)-diphospho-undecaprenol => Undecaprenyl-diphospho-N-acetylmuramoyl-(N-acetylglucosamine)-L-alanyl-gamma-D-glutamyl-L-lysyl-D-alanyl-D-alanine. MurAc(oyl-L-Ala-D-gamma-Glu-L-Lys-D-Ala-D-Ala)-diphospho-undecaprenol + UDP-N-acetyl-alpha-D-glucosamine <=> Undecaprenyl-diphospho-N-acetylmuramoyl-(N-acetylglucosamine)-L-alanyl-gamma-D-glutamyl-L-lysyl-D-alanyl-D-alanine + UDP (R05662, EC 2.4.1.227). Catalysed by UDP-N-acetylglucosamine--N-acetylmuramyl-(pentapeptide) pyrophosphoryl-undecaprenol N-acetylglucosamine transferase: murG (GNH96_05770).
- UDP-N-acetylmuramoyl-L-alanyl-D-glutamate => UDP-N-acetylmuramoyl-L-alanyl-gamma-D-glutamyl-meso-2,6-diaminopimelate. ATP + UDP-N-acetylmuramoyl-L-alanyl-D-glutamate + meso-2,6-Diaminoheptanedioate <=> ADP + Orthophosphate + UDP-N-acetylmuramoyl-L-alanyl-gamma-D-glutamyl-meso-2,6-diaminopimelate (R02788, EC 6.3.2.13). Catalysed by UDP-N-acetylmuramoyl-L-alanyl-D-glutamate--2,6-diaminopimelate ligase: GNH96_05750.
- UDP-N-acetylmuramoyl-L-alanyl-gamma-D-glutamyl-meso-2,6-diaminopimelate + D-Alanyl-D-alanine => UDP-N-acetylmuramoyl-L-alanyl-D-glutamyl-6-carboxy-L-lysyl-D-alanyl-D-alanine. ATP + UDP-N-acetylmuramoyl-L-alanyl-gamma-D-glutamyl-meso-2,6-diaminopimelate + D-Alanyl-D-alanine <=> ADP + Orthophosphate + UDP-N-acetylmuramoyl-L-alanyl-D-glutamyl-6-carboxy-L-lysyl-D-alanyl-D-alanine (R04617, EC 6.3.2.10). Catalysed by UDP-N-acetylmuramoyl-tripeptide--D-alanyl-D-alanine ligase: murF.
- UDP-N-acetylmuramoyl-L-alanyl-D-glutamyl-6-carboxy-L-lysyl-D-alanyl-D-alanine + di-trans,poly-cis-Undecaprenyl phosphate => Undecaprenyl-diphospho-N-acetylmuramoyl-L-alanyl-D-glutamyl-meso-2,6-diaminopimeloyl-D-alanyl-D-alanine. UDP-N-acetylmuramoyl-L-alanyl-D-glutamyl-6-carboxy-L-lysyl-D-alanyl-D-alanine + di-trans,poly-cis-Undecaprenyl phosphate <=> UMP + Undecaprenyl-diphospho-N-acetylmuramoyl-L-alanyl-D-glutamyl-meso-2,6-diaminopimeloyl-D-alanyl-D-alanine (R05630, EC 2.7.8.13). Catalysed by phospho-N-acetylmuramoyl-pentapeptide-transferase: GNH96_05755.
- Undecaprenyl-diphospho-N-acetylmuramoyl-L-alanyl-D-glutamyl-meso-2,6-diaminopimeloyl-D-alanyl-D-alanine => Undecaprenyl-diphospho-N-acetylmuramoyl-(N-acetylglucosamine)-L-alanyl-D-glutamyl-meso-2,6-diaminopimeloyl-D-alanyl-D-alanine. Undecaprenyl-diphospho-N-acetylmuramoyl-L-alanyl-D-glutamyl-meso-2,6-diaminopimeloyl-D-alanyl-D-alanine + UDP-N-acetyl-alpha-D-glucosamine <=> Undecaprenyl-diphospho-N-acetylmuramoyl-(N-acetylglucosamine)-L-alanyl-D-glutamyl-meso-2,6-diaminopimeloyl-D-alanyl-D-alanine + UDP (R05032, EC 2.4.1.227). Catalysed by UDP-N-acetylglucosamine--N-acetylmuramyl-(pentapeptide) pyrophosphoryl-undecaprenol N-acetylglucosamine transferase: murG.
- UDP-N-acetyl-3-(1-carboxyvinyl)-D-glucosamine => UDP-N-acetylmuramate. UDP-N-acetylmuramate + NADP+ <=> UDP-N-acetyl-3-(1-carboxyvinyl)-D-glucosamine + NADPH + H+ (R03192, EC 1.3.1.98). Catalysed by UDP-N-acetylmuramate dehydrogenase: murB.
- D-Alanine <=> D-Alanyl-D-alanine. ATP + 2 D-Alanine <=> ADP + Orthophosphate + D-Alanyl-D-alanine (R01150, EC 6.3.2.4). Catalysed by D-alanine-D-alanine ligase: GNH96_05785.
- trans,trans-Farnesyl diphosphate => di-trans,poly-cis-Undecaprenyl diphosphate. trans,trans-Farnesyl diphosphate + 8 Isopentenyl diphosphate <=> di-trans,poly-cis-Undecaprenyl diphosphate + 8 Diphosphate (R06447, EC 2.5.1.31). Catalysed by undecaprenyl diphosphate synthase: GNH96_11535.
- di-trans,poly-cis-Undecaprenyl diphosphate => di-trans,poly-cis-Undecaprenyl phosphate. di-trans,poly-cis-Undecaprenyl diphosphate + H2O <=> di-trans,poly-cis-Undecaprenyl phosphate + Orthophosphate (R05627, EC 3.6.1.27). Catalysed by undecaprenyl-diphosphatase: GNH96_05975; undecaprenyl-diphosphatase: GNH96_03225.

## Other genes on the map
- GNH96_01755: PBP1A family penicillin-binding protein [K05366; EC 2.4.99.28, 3.4.16.4]
- mrcB (GNH96_08160): penicillin-binding protein 1B [K05365; EC 2.4.99.28, 3.4.16.4]
- pbpC (GNH96_08775): penicillin-binding protein 1C [K05367; EC 2.4.99.28]
- mrdA (GNH96_02835): penicillin-binding protein 2 [K05515; EC 3.4.16.4]
- GNH96_05745: penicillin-binding protein 2 [K03587; EC 3.4.16.4]
- GNH96_02850: serine-type D-Ala-D-Ala carboxypeptidase [K07258; EC 3.4.16.4]

## Compounds on the reference map, across all species
UDP-N-acetyl-alpha-D-glucosamine; D-Alanine; trans,trans-Farnesyl diphosphate; UDP-N-acetylmuramoyl-L-alanyl-D-glutamate; D-Alanyl-D-alanine; UDP-N-acetylmuramate; UDP-N-acetylmuramoyl-L-alanine; di-trans,poly-cis-Undecaprenyl diphosphate; UDP-N-acetyl-3-(1-carboxyvinyl)-D-glucosamine; UDPMurNAc(oyl-L-Ala-D-gamma-Glu-L-Lys-D-Ala-D-Ala); MurAc(oyl-L-Ala-D-gamma-Glu-L-Lys-D-Ala-D-Ala)-diphospho-undecaprenol; UDP-N-acetylmuramoyl-L-alanyl-gamma-D-glutamyl-meso-2,6-diaminopimelate; UDP-N-acetylmuramoyl-L-alanyl-D-glutamyl-6-carboxy-L-lysyl-D-alanyl-D-alanine; UDP-N-acetylmuramoyl-L-alanyl-gamma-D-glutamyl-L-lysine; Undecaprenyl-diphospho-N-acetylmuramoyl-(N-acetylglucosamine)-L-alanyl-gamma-D-glutamyl-L-lysyl-D-alanyl-D-alanine; Undecaprenyl-diphospho-N-acetylmuramoyl-(N-acetylglucosamine)-L-alanyl-D-isoglutaminyl-L-lysyl-D-alanyl-D-alanine; Undecaprenyl-diphospho-N-acetylmuramoyl-(N-acetylglucosamine)-L-alanyl-D-isoglutaminyl-L-lysyl-(glycyl)5-D-alanyl-D-alanine; Crosslinked peptidoglycan; Undecaprenyl-diphospho-N-acetylmuramoyl-L-alanyl-D-glutamyl-meso-2,6-diaminopimeloyl-D-alanyl-D-alanine; Undecaprenyl-diphospho-N-acetylmuramoyl-(N-acetylglucosamine)-L-alanyl-D-glutamyl-meso-2,6-diaminopimeloyl-D-alanyl-D-alanine; Undecaprenyl-diphospho-N-acetylmuramoyl-(N-acetylglucosamine)-L-alanyl-D-isoglutaminyl-L-lysyl-(glycyl)-D-alanyl-D-alanine; Undecaprenyl-diphospho-N-acetylmuramoyl-(N-acetylglucosamine)-L-alanyl-D-isoglutaminyl-L-lysyl-(glycyl)3-D-alanyl-D-alanine; Undecaprenyl-diphospho-N-acetylmuramoyl-(N-acetylglucosamine)-L-alanyl-gamma-D-glutamyl-L-lysyl-(L-alanyl-L-alanyl)-D-alanyl-D-alanine; Undecaprenyl-diphospho-N-acetylmuramoyl-(N-acetylglucosamine)-L-alanyl-gamma-D-glutamyl-L-lysyl-(L-alanyl)-D-alanyl-D-alanine; di-trans,poly-cis-Undecaprenyl phosphate; di-trans,poly-cis-Undecaprenol; UDP-N-acetyl-alpha-D-muramoyl-L-alanyl-L-glutamate

## Related pathways
- D-Amino acid metabolism; Amino sugar and nucleotide sugar metabolism; Terpenoid backbone biosynthesis
